MapMan bin: Redox homeostasis > glutathione-based redox regulation > glutathione S-transferase activities > class tau glutathione S-transferase
Species: Cardamine hirsuta
Database: MapMan bin assignment (PLAZA 5.0)
Identifier: 10.3.3.3
Parent bin: Redox homeostasis > glutathione-based redox regulation > glutathione S-transferase activities

Genes assigned to this bin (33):
CARHR122770 CARHR071860 CARHR071880 CARHR063020 CARHR122720 CARHR276270 CARHR122730 CARHR222320 CARHR017750 CARHR122760 CARHR024740 CARHR251930 CARHR053520 CARHR071790 CARHR067880 CARHR083630 CARHR043970 CARHR017770 CARHR063010 CARHR024730 CARHR071850 CARHR010490 CARHR063000 CARHR017760 CARHR122750
CARHR010500 CARHR122710 CARHR071810 CARHR122700 CARHR053490 CARHR067860 CARHR071870 CARHR122810
